Organism: Chlamydomonas reinhardtii
Source: MapMan bin assignment (PLAZA 5.0)

Sulfate transporter (3):
- CHLRE_09g401293v5 (uncharacterized protein)
- CHLRE_10g457750v5 (uncharacterized protein)
- CHLRE_17g723350v5 (uncharacterized protein)

Molybdate transporter (1):
CHLRE_04g214050v5

MapMan bin: Solute transport > carrier-mediated transport > APC superfamily > SulP family
Identifier: 24.2.3.1
Parent bin: Solute transport > carrier-mediated transport > APC superfamily
Child terms with annotated genes: Solute transport > carrier-mediated transport > APC superfamily > SulP family > sulfate transporter (SULTR) (3); Solute transport > carrier-mediated transport > APC superfamily > SulP family > molybdate transporter (MOT) (1)
